Folate Metabolism in Kineococcus radiotolerans SRS30216 ATCC BAA 149
Subsystem of EMBL GEMs Kineococcus radiotolerans SRS30216 ATCC BAA 149, a genome-scale metabolic model of Kineococcus radiotolerans SRS30216 ATCC BAA 149. It holds 14 reactions and 12 genes.
The model file names no subsystems; reactions are grouped by the subsystem or pathway that their identifiers have in BiGG, VMH, KEGG or MetaCyc, so a group may be only a fragment of its pathway.

- 2-Amino-4-hydroxy-6-(erythro-1,2,3-trihydroxypropyl)dihydropteridine triphosphate + 3 H2O → Dihydroneopterin + 2 H+ + 3 Phosphate in the cytosol. Alkaline phosphatase  Dihydroneopterin (EC 3.1.3.1), encoded by WP_083782245.1 or WP_083782370.1.
- Glycolaldehyde + H2O + NAD+ → Glycolate + 2 H+ + NADH in the cytosol. Glycolaldehyde dehydrogenase (EC 1.2.1.21), encoded by WP_083782266.1.
- 7,8-Dihydrofolate + NADP+ ⇌ NADPH + Folate in the cytosol. Dihydrofolate reductase, no gene assigned.
- NADPH + Folate → 7,8-Dihydrofolate + NADP+ in the cytosol. Folate reductase (EC 1.5.1.3), encoded by WP_012085796.1.
- 5-Formyltetrahydrofolate + H+ → H2O + 5,10-Methenyltetrahydrofolate in the cytosol. Aminomethyltransferase (EC 2.1.2.10), encoded by WP_012086203.1 or WP_085956186.1.
- H2O + 5,10-Methenyltetrahydrofolate ⇌ 10-Formyltetrahydrofolate + H+ in the cytosol. Methenyltetrahydrofolate cyclohydrolase (EC 3.5.4.9), encoded by WP_012086271.1.
- 10-Formyltetrahydrofolate + H2O → Formate + H+ + 5,6,7,8-Tetrahydrofolate in the cytosol. Formyltetrahydrofolate deformylase (EC 3.5.1.10), encoded by WP_012086268.1.
- Glycine + NAD+ + 5,6,7,8-Tetrahydrofolate → CO2 + 5,10-Methylenetetrahydrofolate + NADH + Ammonium in the cytosol. Glycine Cleavage System (EC 2.1.2.10), encoded by WP_012087188.1.
- 5,10-Methylenetetrahydrofolate + NADP+ ⇌ 5,10-Methenyltetrahydrofolate + NADPH in the cytosol. Methylenetetrahydrofolate dehydrogenase (NADP) (EC 1.5.1.5), encoded by WP_012086271.1.
- H2O + 5,10-Methenyltetrahydrofolate → 5-Formyltetrahydrofolate + H+ in the cytosol. Tetrahydrofolate aminomethyltransferase (EC 2.1.2.10), no gene assigned.
- 5,10-Methylenetetrahydrofolate + NAD+ → 5,10-Methenyltetrahydrofolate + NADH in the cytosol. Methylenetetrahydrofolate dehydrogenase  NAD (EC 1.5.1.15), encoded by WP_012086222.1 or WP_012086271.1.
- 2 H+ + 5,10-Methylenetetrahydrofolate + NADH → 5-Methyltetrahydrofolate + NAD+ in the cytosol. 5,10-methylenetetrahydrofolate reductase (NADH) (EC 1.5.1.20), encoded by WP_041292706.1.
- H+ + 5,10-Methylenetetrahydrofolate + NADH → 5-Methyltetrahydrofolate + NAD+ in the cytosol. 5,10-methylenetetrahydrofolate reductase (NADH) (EC 1.5.1.20), encoded by WP_041292706.1.
- 2 H+ + 5,10-Methylenetetrahydrofolate + NADPH → 5-Methyltetrahydrofolate + NADP+ in the cytosol. 5 10 methylenetetrahydrofolatereductase  NADPH (EC 1.5.1.20), encoded by WP_083782222.1.

Genes: WP_083782245.1, WP_083782370.1, WP_012085796.1, WP_012086203.1, WP_085956186.1, WP_012086268.1, WP_083782266.1, WP_012087188.1, WP_012086271.1, WP_012086222.1, WP_041292706.1, WP_083782222.1